Purine metabolism - Sediminicola sp. YIK13
KEGG pathway syi00230
Organism: Sediminicola sp. YIK13 (Prokaryotes > Bacteria > Bacteroidota > Sediminicola)
Derived from the reference map by orthology, which does not show that the pathway is active here.
Class: Metabolism > Nucleotide metabolism

De novo purine biosynthesis, PRPP + glutamine => IMP (module M00048, complete in this genome):
1. 5-Phospho-alpha-D-ribose 1-diphosphate + L-Glutamine => 5-Phosphoribosylamine. 5-Phosphoribosylamine + Diphosphate + L-Glutamate <=> L-Glutamine + 5-Phospho-alpha-D-ribose 1-diphosphate + H2O (R01072, EC 2.4.2.14). Catalysed by amidophosphoribosyltransferase: SB49_12835.
2. 5-Phosphoribosylamine => 5'-Phosphoribosylglycinamide. ATP + 5-Phosphoribosylamine + Glycine <=> ADP + Orthophosphate + 5'-Phosphoribosylglycinamide (R04144, EC 6.3.4.13). Catalysed by phosphoribosylamine---glycine ligase: SB49_11915, SB49_02490.
3. 5'-Phosphoribosylglycinamide => 5'-Phosphoribosyl-N-formylglycinamide. 10-Formyltetrahydrofolate + 5'-Phosphoribosylglycinamide <=> Tetrahydrofolate + 5'-Phosphoribosyl-N-formylglycinamide (R04325, EC 2.1.2.2). Catalysed by phosphoribosylglycinamide formyltransferase 1: SB49_12850.
4. 5'-Phosphoribosyl-N-formylglycinamide => 2-(Formamido)-N1-(5'-phosphoribosyl)acetamidine. ATP + 5'-Phosphoribosyl-N-formylglycinamide + L-Glutamine + H2O <=> ADP + Orthophosphate + 2-(Formamido)-N1-(5'-phosphoribosyl)acetamidine + L-Glutamate (R04463, EC 6.3.5.3). Catalysed by phosphoribosylformylglycinamidine synthase: SB49_05920.
5. 2-(Formamido)-N1-(5'-phosphoribosyl)acetamidine => Aminoimidazole ribotide. ATP + 2-(Formamido)-N1-(5'-phosphoribosyl)acetamidine <=> ADP + Orthophosphate + Aminoimidazole ribotide (R04208, EC 6.3.3.1). Catalysed by phosphoribosylformylglycinamidine cyclo-ligase: SB49_07495.
6. Aminoimidazole ribotide => 5-Carboxyamino-1-(5-phospho-D-ribosyl)imidazole. ATP + Aminoimidazole ribotide + HCO3- <=> ADP + Orthophosphate + 5-Carboxyamino-1-(5-phospho-D-ribosyl)imidazole (R07404, EC 6.3.4.18). Catalysed by 5-(carboxyamino)imidazole ribonucleotide synthase: SB49_08935.
7. 5-Carboxyamino-1-(5-phospho-D-ribosyl)imidazole <=> 1-(5-Phospho-D-ribosyl)-5-amino-4-imidazolecarboxylate (R07405, EC 5.4.99.18). Catalysed by 5-(carboxyamino)imidazole ribonucleotide mutase: SB49_08940.
8. 1-(5-Phospho-D-ribosyl)-5-amino-4-imidazolecarboxylate <=> 1-(5'-Phosphoribosyl)-5-amino-4-(N-succinocarboxamide)-imidazole. ATP + 1-(5-Phospho-D-ribosyl)-5-amino-4-imidazolecarboxylate + L-Aspartate <=> ADP + Orthophosphate + 1-(5'-Phosphoribosyl)-5-amino-4-(N-succinocarboxamide)-imidazole (R04591, EC 6.3.2.6). Catalysed by phosphoribosylaminoimidazole-succinocarboxamide synthase: SB49_02600.
9. 1-(5'-Phosphoribosyl)-5-amino-4-(N-succinocarboxamide)-imidazole <=> 1-(5'-Phosphoribosyl)-5-amino-4-imidazolecarboxamide. 1-(5'-Phosphoribosyl)-5-amino-4-(N-succinocarboxamide)-imidazole <=> Fumarate + 1-(5'-Phosphoribosyl)-5-amino-4-imidazolecarboxamide (R04559, EC 4.3.2.2). Catalysed by adenylosuccinate lyase: SB49_05725.
10. 1-(5'-Phosphoribosyl)-5-amino-4-imidazolecarboxamide => 1-(5'-Phosphoribosyl)-5-formamido-4-imidazolecarboxamide. 10-Formyltetrahydrofolate + 1-(5'-Phosphoribosyl)-5-amino-4-imidazolecarboxamide <=> Tetrahydrofolate + 1-(5'-Phosphoribosyl)-5-formamido-4-imidazolecarboxamide (R04560, EC 2.1.2.3). Catalysed by phosphoribosylaminoimidazolecarboxamide formyltransferase / IMP cyclohydrolase: SB49_09640.
11. 1-(5'-Phosphoribosyl)-5-formamido-4-imidazolecarboxamide <=> IMP. IMP + H2O <=> 1-(5'-Phosphoribosyl)-5-formamido-4-imidazolecarboxamide (R01127, EC 3.5.4.10). Catalysed by phosphoribosylaminoimidazolecarboxamide formyltransferase / IMP cyclohydrolase: SB49_09640.

Guanine ribonucleotide biosynthesis, IMP => GDP,GTP (module M00050, complete in this genome):
1. IMP => Xanthosine 5'-phosphate. IMP + NAD+ + H2O <=> Xanthosine 5'-phosphate + NADH + H+ (R01130, EC 1.1.1.205). Catalysed by IMP dehydrogenase: SB49_07155.
2. Xanthosine 5'-phosphate => GMP. ATP + Xanthosine 5'-phosphate + Ammonia <=> AMP + Diphosphate + GMP (R01230, EC 6.3.5.2). Catalysed by GMP synthase (glutamine-hydrolysing): guaA (SB49_01715). Alternatively: ATP + Xanthosine 5'-phosphate + L-Glutamine + H2O <=> AMP + Diphosphate + GMP + L-Glutamate (R01231, EC 6.3.5.2). Catalysed by GMP synthase (glutamine-hydrolysing): guaA.
3. GMP <=> GDP. ATP + GMP <=> ADP + GDP (R00332, EC 2.7.4.8). Catalysed by guanylate kinase: SB49_11225.
4. GDP <=> GTP. ATP + GDP <=> ADP + GTP (R00330, EC 2.7.4.6). Catalysed by nucleoside-diphosphate kinase: SB49_06620.

Adenine ribonucleotide biosynthesis, IMP => ADP,ATP (module M00049, complete in this genome):
1. IMP => N6-(1,2-Dicarboxyethyl)-AMP. GTP + IMP + L-Aspartate <=> GDP + Orthophosphate + N6-(1,2-Dicarboxyethyl)-AMP (R01135, EC 6.3.4.4). Catalysed by adenylosuccinate synthase: SB49_06695.
2. N6-(1,2-Dicarboxyethyl)-AMP => AMP. N6-(1,2-Dicarboxyethyl)-AMP <=> Fumarate + AMP (R01083, EC 4.3.2.2). Catalysed by adenylosuccinate lyase: SB49_05725.
3. AMP <=> ADP. ATP + AMP <=> 2 ADP (R00127, EC 2.7.4.3). Catalysed by adenylate kinase: SB49_08930.
4. ADP <=> ATP. ATP + NDP <=> ADP + Nucleoside triphosphate (R00331, EC 2.7.4.6). Catalysed by nucleoside-diphosphate kinase: SB49_06620.

Deoxyribonucleotide biosynthesis, ADP/GDP/CDP/UDP => dATP/dGTP/dCTP/dUTP (module M00053, complete in this genome):
1. ADP => dADP. dADP + Thioredoxin disulfide + H2O <=> Thioredoxin + ADP (R02017, EC 1.17.4.1). Catalysed by ribonucleoside-diphosphate reductase alpha chain: SB49_11290, SB49_08185; ribonucleoside-diphosphate reductase beta chain: SB49_11295.
2. dADP <=> dATP. ATP + dADP <=> ADP + dATP (R01137, EC 2.7.4.6). Catalysed by nucleoside-diphosphate kinase: SB49_06620.
3. New starting compound: GDP => dGDP. dGDP + Thioredoxin disulfide + H2O <=> GDP + Thioredoxin (R02019, EC 1.17.4.1). Catalysed by ribonucleoside-diphosphate reductase alpha chain: SB49_11290, SB49_08185; ribonucleoside-diphosphate reductase beta chain: SB49_11295.
4. dGDP <=> dGTP. ATP + dGDP <=> ADP + dGTP (R01857, EC 2.7.4.6). Catalysed by nucleoside-diphosphate kinase: SB49_06620.
5. New starting compound: CDP => dCDP. dCDP + Thioredoxin disulfide + H2O <=> Thioredoxin + CDP (R02024, EC 1.17.4.1). Catalysed by ribonucleoside-diphosphate reductase alpha chain: SB49_11290, SB49_08185; ribonucleoside-diphosphate reductase beta chain: SB49_11295.
6. dCDP => dCTP. ATP + dCDP <=> ADP + dCTP (R02326, EC 2.7.4.6). Catalysed by nucleoside-diphosphate kinase: SB49_06620.
7. New starting compound: UDP => dUDP. dUDP + Thioredoxin disulfide + H2O <=> Thioredoxin + UDP (R02018, EC 1.17.4.1). Catalysed by ribonucleoside-diphosphate reductase alpha chain: SB49_11290, SB49_08185; ribonucleoside-diphosphate reductase beta chain: SB49_11295.
8. dUDP => dUTP. ATP + dUDP <=> ADP + dUTP (R02331, EC 2.7.4.6). Catalysed by nucleoside-diphosphate kinase: SB49_06620.

Guanine ribonucleotide degradation, GMP => Urate (module M00959, partly present):
1. GMP => Guanosine. GMP + H2O <=> Guanosine + Orthophosphate (R01227, EC 3.1.3.5). Catalysed by 5'-nucleotidase: SB49_05395; 5'/3'-nucleotidase: SB49_09680.
2. Guanosine <=> Guanine. Guanosine + Orthophosphate <=> Guanine + alpha-D-Ribose 1-phosphate (R02147, EC 2.4.2.1). Catalysed by purine-nucleoside phosphorylase: SB49_09785; purine-nucleoside phosphorylase: SB49_02985.
3. Guanine => Xanthine. Guanine + H2O <=> Xanthine + Ammonia (R01676, EC 3.5.4.3). Catalysed by guanine deaminase: SB49_12285.
4. Xanthine => Urate. Reaction R02103 or R02107. No gene is listed for this step.

Further reactions:
- IMP => Inosine. IMP + H2O <=> Inosine + Orthophosphate (R01126, EC 3.1.3.5). Catalysed by 5'-nucleotidase: SB49_05395; 5'/3'-nucleotidase: SB49_09680.
- AMP => Adenosine. AMP + H2O <=> Adenosine + Orthophosphate (R00183, EC 3.1.3.5). Catalysed by 5'-nucleotidase: SB49_05395; 5'/3'-nucleotidase: SB49_09680.
- Inosine <=> Hypoxanthine. Inosine + Orthophosphate <=> Hypoxanthine + alpha-D-Ribose 1-phosphate (R01863, EC 2.4.2.1). Catalysed by purine-nucleoside phosphorylase: SB49_09785; purine-nucleoside phosphorylase: SB49_02985.
- D-Ribose 5-phosphate => 5-Phospho-alpha-D-ribose 1-diphosphate. ATP + D-Ribose 5-phosphate <=> AMP + 5-Phospho-alpha-D-ribose 1-diphosphate (R01049, EC 2.7.6.1). Catalysed by ribose-phosphate pyrophosphokinase: SB49_10320.
- Adenine => Hypoxanthine. Adenine + H2O <=> Hypoxanthine + Ammonia (R01244, EC 3.5.4.2). Catalysed by adenine deaminase: SB49_12570.
- Adenine <=> Deoxyadenosine. Deoxyadenosine + Orthophosphate <=> Adenine + 2-Deoxy-D-ribose 1-phosphate (R02557, EC 2.4.2.1). Catalysed by purine-nucleoside phosphorylase: SB49_09785; purine-nucleoside phosphorylase: SB49_02985.
- Deoxyadenosine => dAMP. ATP + Deoxyadenosine <=> ADP + dAMP (R02089, EC 2.7.1.76). Catalysed by deoxyadenosine/deoxycytidine kinase: SB49_15170.
- dAMP <=> dADP. ATP + dAMP <=> ADP + dADP (R01547, EC 2.7.4.3). Catalysed by adenylate kinase: SB49_08930.
- dAMP <=> Deoxyadenosine. dAMP + H2O <=> Deoxyadenosine + Orthophosphate (R02088, EC 3.1.3.5). Catalysed by 5'-nucleotidase: SB49_05395; 5'/3'-nucleotidase: SB49_09680.
- Deoxyinosine <=> Hypoxanthine. Deoxyinosine + Orthophosphate <=> Hypoxanthine + 2-Deoxy-D-ribose 1-phosphate (R02748, EC 2.4.2.1). Catalysed by purine-nucleoside phosphorylase: SB49_09785; purine-nucleoside phosphorylase: SB49_02985.
- Adenosine <=> Adenine. Adenosine + Orthophosphate <=> Adenine + alpha-D-Ribose 1-phosphate (R01561, EC 2.4.2.1). Catalysed by purine-nucleoside phosphorylase: SB49_09785; purine-nucleoside phosphorylase: SB49_02985.
- Xanthosine 5'-phosphate => Xanthosine. Xanthosine 5'-phosphate + H2O <=> Xanthosine + Orthophosphate (R02719, EC 3.1.3.5). Catalysed by 5'-nucleotidase: SB49_05395; 5'/3'-nucleotidase: SB49_09680.
- Xanthosine <=> Xanthine. Xanthosine + Orthophosphate <=> Xanthine + alpha-D-Ribose 1-phosphate (R02297, EC 2.4.2.1). Catalysed by purine-nucleoside phosphorylase: SB49_09785; purine-nucleoside phosphorylase: SB49_02985.
- ATP => 3',5'-Cyclic AMP. ATP <=> 3',5'-Cyclic AMP + Diphosphate (R00089, EC 4.6.1.1). Catalysed by adenylate cyclase: SB49_02660, SB49_12895, SB49_14330.
- GMP => IMP. IMP + Ammonia + NADP+ <=> GMP + NADPH + H+ (R01134, EC 1.7.1.7). Catalysed by GMP reductase: SB49_01770.
- dGTP => dGMP. dGTP + H2O <=> dGMP + Diphosphate (R01855, EC 3.6.1.-). Catalysed by XTP/dITP diphosphohydrolase: SB49_05675.
- dGMP <=> Deoxyguanosine. dGMP + H2O <=> Deoxyguanosine + Orthophosphate (R01968, EC 3.1.3.5). Catalysed by 5'-nucleotidase: SB49_05395; 5'/3'-nucleotidase: SB49_09680.
- dGMP <=> dGDP. ATP + dGMP <=> ADP + dGDP (R02090, EC 2.7.4.8). Catalysed by guanylate kinase: SB49_11225.
- N6-Succino-2-amino-2'-deoxyadenylate => dZMP. N6-Succino-2-amino-2'-deoxyadenylate <=> dZMP + Fumarate (R12851, EC 4.3.2.2). Catalysed by adenylosuccinate lyase: SB49_05725.
- dZMP => dZDP. dZMP + ATP <=> dZDP + ADP (R12852, EC 2.7.4.8). Catalysed by guanylate kinase: SB49_11225.
- dZDP => dZTP. dZDP + ATP <=> dZTP + ADP (R12853, EC 2.7.4.6). Catalysed by nucleoside-diphosphate kinase: SB49_06620.
- Deoxyguanosine <=> Guanine. Deoxyguanosine + Orthophosphate <=> Guanine + 2-Deoxy-D-ribose 1-phosphate (R01969, EC 2.4.2.1). Catalysed by purine-nucleoside phosphorylase: SB49_09785; purine-nucleoside phosphorylase: SB49_02985.
- dGTP => Deoxyguanosine. dGTP + H2O <=> Deoxyguanosine + Triphosphate (R01856, EC 3.1.5.1). Catalysed by dGTPase: SB49_11160.
- GTP => Guanosine 3'-diphosphate 5'-triphosphate. ATP + GTP <=> AMP + Guanosine 3'-diphosphate 5'-triphosphate (R00429, EC 2.7.6.5). Catalysed by GTP diphosphokinase / guanosine-3',5'-bis(diphosphate) 3'-diphosphatase: SB49_06685.
- Guanosine 3'-diphosphate 5'-triphosphate <=> Guanosine 3',5'-bis(diphosphate). Guanosine 3'-diphosphate 5'-triphosphate + H2O <=> Guanosine 3',5'-bis(diphosphate) + Orthophosphate (R03409, EC 3.6.1.11, 3.6.1.40). Catalysed by exopolyphosphatase / guanosine-5'-triphosphate,3'-diphosphate pyrophosphatase: SB49_01965.
- Guanosine 3',5'-bis(diphosphate) <=> GDP. Guanosine 3',5'-bis(diphosphate) + H2O <=> GDP + Diphosphate (R00336, EC 3.1.7.2). Catalysed by GTP diphosphokinase / guanosine-3',5'-bis(diphosphate) 3'-diphosphatase: SB49_06685.
- GTP => 3',5'-Cyclic GMP. GTP <=> 3',5'-Cyclic GMP + Diphosphate (R00434, EC 4.6.1.1). Catalysed by adenylate cyclase: SB49_02660, SB49_12895, SB49_14330.
- IDP <=> ITP. ATP + IDP <=> ADP + ITP (R00722, EC 2.7.4.6). Catalysed by nucleoside-diphosphate kinase: SB49_06620.
- ITP => IMP. ITP + H2O <=> IMP + Diphosphate (R00720, EC 3.6.1.66). Catalysed by XTP/dITP diphosphohydrolase: SB49_05675.
- alpha-D-Ribose 1-phosphate <=> D-Ribose 5-phosphate (R01057, EC 5.4.2.2). Catalysed by phosphoglucomutase: SB49_05880.
- XTP => Xanthosine 5'-phosphate. XTP + H2O <=> Xanthosine 5'-phosphate + Diphosphate (R02720, EC 3.6.1.66). Catalysed by XTP/dITP diphosphohydrolase: SB49_05675.
- dIDP <=> dITP. ATP + dIDP <=> ADP + dITP (R03530, EC 2.7.4.6). Catalysed by nucleoside-diphosphate kinase: SB49_06620.
- dITP => 2'-Deoxyinosine 5'-phosphate. dITP + H2O <=> 2'-Deoxyinosine 5'-phosphate + Diphosphate (R03531, EC 3.6.1.66). Catalysed by XTP/dITP diphosphohydrolase: SB49_05675.
- 3'-AMP => Adenosine. 3'-AMP + H2O <=> Adenosine + Orthophosphate (R01562, EC 3.1.3.6). Catalysed by 5'/3'-nucleotidase: SB49_09680.
- Guanosine 3'-phosphate => Guanosine. Guanosine 3'-phosphate + H2O <=> Guanosine + Orthophosphate (R02148, EC 3.1.3.6). Catalysed by 5'/3'-nucleotidase: SB49_09680.
- Sulfate => Adenylyl sulfate. ATP + Sulfate <=> Diphosphate + Adenylyl sulfate (R00529, EC 2.7.7.4). Catalysed by sulfate adenylyltransferase subunit 1: SB49_15230; sulfate adenylyltransferase subunit 2: SB49_15225.

Modules complete in this genome:
- De novo purine biosynthesis, PRPP + glutamine => IMP (M00048)
- Adenine ribonucleotide biosynthesis, IMP => ADP,ATP (M00049)
- Guanine ribonucleotide biosynthesis, IMP => GDP,GTP (M00050)
- Deoxyribonucleotide biosynthesis, ADP/GDP/CDP/UDP => dATP/dGTP/dCTP/dUTP (M00053)
- PRPP biosynthesis, ribose-5P => PRPP (M00005)
